AGORA2 Bacteroides intestinalis 341 DSM 17393, a genome-scale metabolic model of Bacteroides intestinalis 341 DSM 17393: subsystems with one or two reactions

Aminobenzoate degradation
- 4-nitrophenyl phosphate(2-) + H2O => H+ + phosphate + 4-Hydroxynitrobenzene, p-Nitrophenol in the cytosol. 4-Nitrophenyl phosphate phosphohydrolase (EC 3.1.3.1, 3.1.3.2, 3.1.3.41), encoded by 471870.8.peg.3901 or 471870.8.peg.626 or 471870.8.peg.656.

Glutathione metabolism
- L-cysteinylglycine + H2O => L-cysteine + Glycine in the cytosol. Alanyl Aminopeptidase (Cys-Gly) (EC 3.4.11.1, 3.4.11.2, 3.4.11.23, 3.4.13.-, 3.4.13.18), encoded by 471870.8.peg.129 or 471870.8.peg.1686 or 471870.8.peg.2312 or 471870.8.peg.2893 or 471870.8.peg.4267.

Beta-alanine metabolism
- L-aspartate + H+ => beta-alanine + CO2 in the cytosol. Aspartate 1-Decarboxylase (EC 4.1.1.11, 4.1.1.15), encoded by 471870.8.4033.peg.

Benzoate degradation
- 2-Carboxy-2,5-dihydro-5-oxofuran-2-acetate + H+ => 5-Oxo-4,5-dihydrofuran-2-acetate + CO2 in the cytosol. 4-carboxymuconolactone decarboxylase (EC 4.1.1.44), encoded by 471870.8.peg.633.

Cholesterol metabolism
- Dimethylallyl diphosphate + Isopentenyl diphosphate => Geranyl diphosphate + Diphosphate in the cytosol. Dimethylallyltranstransferase (EC 2.5.1.1), encoded by 471870.8.peg.1149 or 471870.8.peg.200.
- Geranyl diphosphate + Isopentenyl diphosphate => Farnesyl diphosphate + Diphosphate in the cytosol. Geranyltranstransferase (EC 2.5.1.10), encoded by 471870.8.peg.1149 or 471870.8.peg.200.

Nucleotide sugar metabolism
- dTTP + D-Glucose 1-phosphate + H+ => dTDP-glucose(2-) + Diphosphate in the cytosol. Glucose-1-Phosphate Thymidylyltransferase (EC 2.7.7.24), encoded by 471870.8.peg.2215 or 471870.8.peg.4693.
- dTDP-glucose(2-) => dTDP-4-dehydro-6-deoxy-alpha-D-glucose(2-) + H2O in the cytosol. DTDPglucose 4, 6-Dehydratase (EC 4.2.1.46), encoded by 471870.8.peg.2263 or 471870.8.peg.4692.

Heparan sulfate degradation
- H2O + Lactulose => D-Fructose + D-Galactose in the cytosol. B-galactosidase (Lactulose), encoded by 471870.8.1163_12.peg or 471870.8.1353_12.peg or 471870.8.2682_12.peg or 471870.8.2839_12.peg or 471870.8.2975_12.peg or 471870.8.865_12.peg or 471870.8.901_12.peg.

tRNA Charging
- ATP + L-glutamate + tRNA (Glu) => AMP + L-Glutamyl-tRNA(Glu) + Diphosphate in the cytosol. Glutamyl-tRNA synthetase (EC 6.1.1.17), encoded by 471870.8.peg.1643.

Tetrahydrobiopterin metabolism
- GTP + H2O => 7,8-dihydroneopterin 3-triphosphate(4-) + Formate + H+ in the cytosol. GTP Cyclohydrolase I (EC 3.5.4.16), encoded by 471870.8.120_1.peg.

Miscellaneous
- CO2 + H2O <=> H+ + Bicarbonate in the cytosol. Carboxylic Acid Dissociation (EC 4.2.1.1), no gene assigned.

Squalene and cholesterol synthesis
- Isopentenyl diphosphate <=> Dimethylallyl diphosphate in the cytosol. Isopentenyl-Diphosphate D-Isomerase (EC 5.3.3.2), encoded by 471870.8.peg.183.

Others
- NADP+ + Protein dithiol <=> H+ + NADPH + Protein disulfide in the cytosol. NADPH protein-disulfide oxidoreductase, encoded by 471870.8.peg.2796.
- H2O + Peptide-L-methionine + Oxidized thioredoxin <=> Peptide-L-methionine (R)-S-oxide + Reduced thioredoxin in the cytosol. Peptide-methionine thioredoxin-disulfide S-oxidoreductase, encoded by 471870.8.peg.4614.

Lipoate metabolism
- ATP + Lipoate <=> lipoyl-AMP(1-) + Diphosphate in the cytosol. RE1944 (EC 2.3.1.65), encoded by 471870.8.peg.4549.

Sulfur metabolism
- ATP + GTP + H2O + sulfate => 5-adenylyl sulfate(2-) + GDP + phosphate + Diphosphate in the cytosol. Sulfate adenyltransferase (EC 2.7.7.4), encoded by 471870.8.peg.2591 and 471870.8.peg.2592.
- H+ + NADPH + Oxidized thioredoxin <=> NADP+ + Reduced thioredoxin in the cytosol. Thioredoxin reductase (EC 1.8.1.9), encoded by 471870.8.peg.3953.

Zeatin biosynthesis
- 2-[(2R,5Z)-2-Carboxy-4-methylthiazol-5(2H)-ylidene]ethyl phosphate <=> 4-Methyl-5-[2-(phosphonooxy)ethyl]-1,3-thiazole-2-carboxylate in the cytosol. Thiazole tautomerase (TenI), encoded by 471870.8.2299_3.peg or 471870.8.61_3.peg.